Organism: Caenorhabditis elegans

Inferred computationally, by protein orthology, from the curated human pathway; names of forms and residue numbers follow that pathway's proteins.

Steps:

1. Rearrangement and mobilization of Mcm2-7
Inputs: MCM2-7
Outputs: MCM5 (mcm-5) + MCM4:MCM6:MCM7 + MCM2 (mcm-2) + MCM3 (mcm-3)
Location: nucleoplasm
Where:
  MCM2-7 = complex of MCM3:MCM5, MCM2:MCM4:MCM6:MCM7
  MCM3:MCM5 = complex of MCM5 (mcm-5), MCM3 (mcm-3)
  MCM2:MCM4:MCM6:MCM7 = complex of MCM4:MCM6:MCM7, MCM2 (mcm-2)
  MCM4:MCM6:MCM7 = complex of MCM7 (mcm-7), MCM6 (mcm-6), MCM4 (mcm-4)
References, PMID: 10748114, 10611290, 10884341, 9335335, 11454864, 12364596, 9305914, 11282021, 10834843, 10677495, 10872463, 10567526

Participating genes (sub-pathways included) (54): F52C6.3, T07F10.5, T12C9.7, T24A6.1, cdc-6, cdk-2, cdt-1, cul-1, cya-1, cye-1, mcm-2, mcm-3, mcm-4, mcm-5, mcm-6, mcm-7, orc-1, orc-2, orc-4, orc-5, pas-1, pas-2, pas-3, pas-4, pas-5, pas-6, pbs-1, pbs-2, pbs-3, pbs-4, pbs-5, pbs-7, rbx-1, rpn-1, rpn-11, rpn-12, rpn-13, rpn-2, rpn-3, rpn-5, rpn-6.1, rpn-7, rpn-8, rpn-9, rpt-1, rpt-2, rpt-3, rpt-4, rpt-5, rpt-6, skpt-1, skr-1, ubq-1, ubq-2

Pathway: Switching of origins to a post-replicative state
Reactome R-CEL-69052

Parent pathway: Synthesis of DNA
Child pathways:
- Orc1 removal from chromatin
- CDK-mediated phosphorylation and removal of Cdc6